CTP biosynthesis via salvage pathway in Alistipes putredinis DSM 17216

Class: Pyrimidine metabolism. Proteins placed by automatic annotation (unreviewed entries).

Sub-pathway: CTP from cytidine
Step 1 of 3: uridine/cytidine kinase (EC 2.7.1.48). Genes: udk (ALIPUT_01926, B0MXR5)
  cytidine + ATP = CMP + ADP + H(+) [RHEA:24674]
  uridine + ATP = UMP + ADP + H(+) [RHEA:16825]
